Organism: Pseudoalteromonas ruthenica. Proteins placed by automatic annotation (unreviewed entries).

Sub-pathway: 2-amino-4-hydroxy-6-hydroxymethyl-7,8-dihydropteridine diphosphate from 7,8-dihydroneopterin triphosphate
Step 3 of 4: dihydroneopterin aldolase (EC 4.1.2.25); 7,8-dihydroneopterin epimerase (EC 5.1.99.8). Genes: folB (TW72_02770, A0A0F4PU91)
  7,8-dihydroneopterin = 6-hydroxymethyl-7,8-dihydropterin + glycolaldehyde [RHEA:10540]
  7,8-dihydroneopterin = 7,8-dihydromonapterin [RHEA:45328]

Sub-pathway: 7,8-dihydrofolate from 2-amino-4-hydroxy-6-hydroxymethyl-7,8-dihydropteridine diphosphate and 4-aminobenzoate
Step 1 of 2: dihydropteroate synthase (EC 2.5.1.15). Genes: folP (TW72_04675, A0A0F4PZG2)
  (7,8-dihydropterin-6-yl)methyl diphosphate + 4-aminobenzoate = 7,8-dihydropteroate + diphosphate [RHEA:19949]
Step 2 of 2: tetrahydrofolate synthase (EC 6.3.2.17); dihydrofolate synthase (EC 6.3.2.12). Genes: TW72_04975 (A0A0F4Q0L4)
  (6S)-5,6,7,8-tetrahydrofolyl-(gamma-L-Glu)(n) + L-glutamate + ATP = (6S)-5,6,7,8-tetrahydrofolyl-(gamma-L-Glu)(n+1) + ADP + phosphate + H(+) [RHEA:10580]
  7,8-dihydropteroate + L-glutamate + ATP = 7,8-dihydrofolate + ADP + phosphate + H(+) [RHEA:23584]
  10-formyltetrahydrofolyl-(gamma-L-Glu)(n) + L-glutamate + ATP = 10-formyltetrahydrofolyl-(gamma-L-Glu)(n+1) + ADP + phosphate + H(+) [RHEA:51904]
  (6R)-5,10-methylenetetrahydrofolyl-(gamma-L-Glu)(n) + L-glutamate + ATP = (6R)-5,10-methylenetetrahydrofolyl-(gamma-L-Glu)(n+1) + ADP + phosphate + H(+) [RHEA:51912]

Sub-pathway: 5,6,7,8-tetrahydrofolate from 7,8-dihydrofolate
Step 1 of 1: dihydrofolate reductase (EC 1.5.1.3). Genes: TW72_12165 (A0A0F4PSU4)
  (6S)-5,6,7,8-tetrahydrofolate + NADP(+) = 7,8-dihydrofolate + NADPH + H(+) [RHEA:15009]

Not placed at a step:
Other members. Genes: TW72_12610 (A0A0F4PNG1), TW72_02775 (A0A0F4Q3H7)

Pathway: tetrahydrofolate biosynthesis (cofactor biosynthesis) in Pseudoalteromonas ruthenica.
